Organism: Setaria italica
Source: MapMan bin assignment (PLAZA 5.0)

Genes assigned to this bin (5):
Seita.3G148100 Seita.3G180100 Seita.5G147400 Seita.5G157700 Seita.5G323400

MapMan bin: Phytohormone action > gibberellin > modification and degradation > gibberellin 2-oxidase (Ga2-Ox)
Identifier: 11.6.3.4
Parent bin: Phytohormone action > gibberellin > modification and degradation
